Methionine Metabolism in Fibrella aestuarina BUZ 2
Subsystem of EMBL GEMs Fibrella aestuarina BUZ 2, a genome-scale metabolic model of Fibrella aestuarina BUZ 2. It holds 19 reactions and 17 genes.
The model file names no subsystems; reactions are grouped by the subsystem or pathway that their identifiers have in BiGG, VMH, KEGG or MetaCyc, so a group may be only a fragment of its pathway.

1. Adenosylhomocysteinase, EC 3.3.1.1
   S-Adenosyl-L-homocysteine + H2O <=> Adenosine + L-Homocysteine  (cytosol)
   Genes: WP_015334371.1

2. Cystathionine beta synthase, EC 4.2.1.22
   L-Homocysteine + L-Serine => L-Cystathionine + H2O  (cytosol)
   Genes: WP_015332945.1

3. Cystathionine g lyase, EC 4.4.1.1
   L-Cystathionine + H2O => 2-Oxobutanoate + L-Cysteine + Ammonium  (cytosol)
   Genes: WP_015331953.1

4. Metb1, EC 2.5.1.48
   L-Cysteine + O Acetyl L homoserine => Acetate + L-Cystathionine + H+  (cytosol)
   Genes: WP_015331953.1

5. Cystathionine b-lyase, EC 4.4.1.8
   L-Cystathionine + H2O => L-Homocysteine + Ammonium + Pyruvate  (cytosol)
   Genes: WP_015331953.1

6. Methionine synthase, EC 2.1.1.13
   5-Methyltetrahydrofolate + L-Homocysteine => H+ + L-Methionine + 5,6,7,8-Tetrahydrofolate  (cytosol)
   Genes: WP_015334479.1

7. Methionine adenosyltransferase, EC 2.5.1.6
   ATP + H2O + L-Methionine => S-Adenosyl-L-methionine + Phosphate + Diphosphate  (cytosol)
   Genes: WP_015333539.1

8. Methionine oxidation (spontaneous)
   Hydrogen peroxide + L-Methionine => H2O + L-Methionine Sulfoxide  (cytosol)
   Genes: none (spontaneous)

9. L-methionine-S-oxide reductase, EC 1.8.4.14
   L-Methionine Sulfoxide + Reduced thioredoxin => H2O + L-Methionine + Oxidized thioredoxin  (cytosol)
   Genes: WP_015334578.1 or (WP_015332056.1 and WP_015333510.1) or (WP_015333373.1 and WP_015333510.1)

10. Methionine oxidation 2 (spontaneous)
   Hydrogen peroxide + L-Methionine => H2O + L-methionine-R-sulfoxide  (cytosol)
   Genes: none (spontaneous)

11. L-methionine-R-sulfoxide reductase, EC 1.8.4.14
   L-methionine-R-sulfoxide + Reduced thioredoxin => H2O + L-Methionine + Oxidized thioredoxin  (cytosol)
   Genes: WP_015329382.1 or (WP_015329382.1 and WP_015332056.1) or (WP_015329382.1 and WP_015333373.1) or (WP_015329382.1 and WP_041258065.1) or (WP_015332056.1 and WP_015333453.1) or (WP_015333373.1 and WP_015333453.1)

12. METS, EC 2.1.1.13
   5-Methyltetrahydrofolate + L-Homocysteine => L-Methionine + 5,6,7,8-Tetrahydrofolate  (cytosol)
   Genes: WP_015334479.1

13. O-succinylhomoserine lyase (L-cysteine), EC 2.5.1.48
   L-Cysteine + O-Succinyl-L-homoserine => L-Cystathionine + H+ + Succinate  (cytosol)
   Genes: WP_015331953.1 or (WP_015331953.1 and WP_041258269.1)

14. S-adenosylhomocysteine nucleosidase, EC 3.2.2.9
   S-Adenosyl-L-homocysteine + H2O => Adenine + S-Ribosyl-L-homocysteine  (cytosol)
   Genes: WP_015331791.1 or WP_015332144.1

15. Homoserine O trans acetylase, EC 2.3.1.31
   Acetyl-CoA + L-Homoserine <=> CoA + O Acetyl L homoserine  (cytosol)
   Genes: WP_015333264.1

16. O acetylhomoserine  thiol  lyase, EC 2.5.1.49
   Hydrogen sulfide + O Acetyl L homoserine => Acetate + H+ + L-Homocysteine  (cytosol)
   Genes: WP_015331953.1 or WP_015333263.1

17. Homoserine O-succinyltransferase, EC 2.3.1.46
   L-Homoserine + Succinyl-CoA => CoA + O-Succinyl-L-homoserine  (cytosol)

18. O-succinylhomoserine lyase (H2S), EC 2.5.1.48
   Hydrogen sulfide + O-Succinyl-L-homoserine => H+ + L-Homocysteine + Succinate  (cytosol)
   Genes: WP_015331953.1

19. O succinylhomoserine lyase  elimination   reversible, EC 4.2.99.9
   H2O + O-Succinyl-L-homoserine => 2-Oxobutanoate + H+ + Ammonium + Succinate  (cytosol)
   Genes: WP_015331953.1 or (WP_015331953.1 and WP_041258269.1)